Alanine, aspartate and glutamate metabolism - Xenorhabdus taiwanensis
KEGG pathway xta00250
Organism: Xenorhabdus taiwanensis (Prokaryotes > Bacteria > Enterobacteria > Xenorhabdus)
The steps and any description are KEGG's general ones. This genome's genes are matched to them by orthology.
Only part of this genome's gene assignments is listed here.
Class: Metabolism > Amino acid metabolism

Reactions
  L-Glutamate <=> Ammonia + 2-Oxoglutarate. L-Glutamate + NADP+ + H2O <=> 2-Oxoglutarate + Ammonia + NADPH + H+ (R00248, EC 1.4.1.13, 1.4.1.4). Catalysed by glutamate dehydrogenase (NADP+): gdhA (TCT1_00670); glutamate synthase (NADPH) large chain: gltB (TCT1_03940).
  L-Glutamine + 2-Oxoglutarate => L-Glutamate. 2 L-Glutamate + NADP+ <=> L-Glutamine + 2-Oxoglutarate + NADPH + H+ (R00114, EC 1.4.1.13). Catalysed by glutamate synthase (NADPH) large chain: gltB.
  L-Glutamate => L-Glutamine. ATP + L-Glutamate + Ammonia <=> ADP + Orthophosphate + L-Glutamine (R00253, EC 6.3.1.2). Catalysed by glutamine synthetase: glnA (TCT1_01390).
  L-Glutamine => Ammonia + L-Glutamate. L-Glutamine + H2O <=> L-Glutamate + Ammonia (R00256, EC 3.5.1.2, 6.3.5.5). Catalysed by glutaminase: glsB (TCT1_09950); carbamoyl-phosphate synthase large subunit: carB (TCT1_05650); carbamoyl-phosphate synthase small subunit: carA (TCT1_05660).
  L-Glutamine => Carbamoyl phosphate. 2 ATP + L-Glutamine + HCO3- + H2O <=> 2 ADP + Orthophosphate + L-Glutamate + Carbamoyl phosphate (R00575, EC 6.3.5.5). Catalysed by carbamoyl-phosphate synthase large subunit: carB; carbamoyl-phosphate synthase small subunit: carA.
  L-Glutamine => D-Glucosamine 6-phosphate. L-Glutamine + D-Fructose 6-phosphate <=> L-Glutamate + D-Glucosamine 6-phosphate (R00768, EC 2.6.1.16). Catalysed by glutamine---fructose-6-phosphate transaminase (isomerizing): glmS (TCT1_00110).
  L-Glutamine => 5-Phosphoribosylamine. 5-Phosphoribosylamine + Diphosphate + L-Glutamate <=> L-Glutamine + 5-Phospho-alpha-D-ribose 1-diphosphate + H2O (R01072, EC 2.4.2.14). Catalysed by amidophosphoribosyltransferase: purF (TCT1_24650).
  (S)-1-Pyrroline-5-carboxylate <=> L-Glutamate. (S)-1-Pyrroline-5-carboxylate + NAD+ + 2 H2O <=> L-Glutamate + NADH + H+ (R00707, EC 1.2.1.88). Catalysed by RHH-type transcriptional regulator, proline utilization regulon repressor / proline dehydrogenase / delta 1-pyrroline-5-carboxylate dehydrogenase: putA (TCT1_20410).
  (S)-1-Pyrroline-5-carboxylate <=> L-Glutamate. (S)-1-Pyrroline-5-carboxylate + NADP+ + 2 H2O <=> L-Glutamate + NADPH + H+ (R00708, EC 1.2.1.88). Catalysed by RHH-type transcriptional regulator, proline utilization regulon repressor / proline dehydrogenase / delta 1-pyrroline-5-carboxylate dehydrogenase: putA.
  L-Alanine <=> Pyruvate. L-Alanine + 2-Oxoglutarate <=> Pyruvate + L-Glutamate (R00258, EC 2.6.1.2). Catalysed by alanine-synthesizing transaminase: alaA (TCT1_24920).
  L-Aspartate <=> Oxaloacetate. L-Aspartate + 2-Oxoglutarate <=> Oxaloacetate + L-Glutamate (R00355, EC 2.6.1.1). Catalysed by aspartate aminotransferase: TCT1_13100.
  L-Asparagine => L-Aspartate. L-Asparagine + H2O <=> L-Aspartate + Ammonia (R00485, EC 3.5.1.1). Catalysed by L-asparaginase: ansB (TCT1_12890), ansA (TCT1_18890).
  L-Aspartate => Fumarate. L-Aspartate <=> Fumarate + Ammonia (R00490, EC 4.3.1.1). Catalysed by aspartate ammonia-lyase: aspA (TCT1_05290).
  N6-(1,2-Dicarboxyethyl)-AMP => Fumarate. N6-(1,2-Dicarboxyethyl)-AMP <=> Fumarate + AMP (R01083, EC 4.3.2.2). Catalysed by adenylosuccinate lyase: purB (TCT1_21590).
  L-Aspartate => N-Carbamoyl-L-aspartate. Carbamoyl phosphate + L-Aspartate <=> Orthophosphate + N-Carbamoyl-L-aspartate (R01397, EC 2.1.3.2). Catalysed by aspartate carbamoyltransferase catalytic subunit: pyrB (TCT1_32890); aspartate carbamoyltransferase regulatory subunit: pyrI (TCT1_32940).
  N-(L-Arginino)succinate => Fumarate. N-(L-Arginino)succinate <=> Fumarate + L-Arginine (R01086, EC 4.3.2.1). Catalysed by argininosuccinate lyase: argH (TCT1_34850).
